# Chromatin organisation > post-translational histone modification > histone acetylation > NuA4 histone acetyltransferase complex > assembly platform > platform component EAF1

Organism: Oryza sativa ssp. indica
Source: MapMan bin assignment (PLAZA 5.0)

Genes assigned to this bin (2):
- OsR498G0511447400.01
- OsR498G0815305000.01

Identifier: 12.3.1.1.2.1
Parent bin: Chromatin organisation > post-translational histone modification > histone acetylation > NuA4 histone acetyltransferase complex > assembly platform
